Organism: Ectopseudomonas guguanensis. Proteins placed by automatic annotation (unreviewed entries).

Member: starch synthase (EC 2.4.1.21). Genes: glgA (SAMN05216213_110143, A0A1H0X8N0)
  [(1->4)-alpha-D-glucosyl](n) + ADP-alpha-D-glucose = [(1->4)-alpha-D-glucosyl](n+1) + ADP + H(+) [RHEA:18189]
Other members. Genes: glgB (SAMN05216213_110159, A0A1H0X8C4)

Pathway: glycogen biosynthesis (glycan biosynthesis) in Ectopseudomonas guguanensis.
